Isopentenyl diphosphate biosynthesis via DXP pathway in Sphingomonas ginsenosidivorax

Class: Isoprenoid biosynthesis. Proteins placed by automatic annotation (unreviewed entries).

Sub-pathway: isopentenyl diphosphate from 1-deoxy-D-xylulose 5-phosphate
Step 1 of 6: 1-deoxy-D-xylulose-5-phosphate reductoisomerase (EC 1.1.1.267). Genes: dxr (FSB78_18700, A0A5C6U8Q5), dxr (FSB78_03830, A0A5C6UBJ6)
  2-C-methyl-D-erythritol 4-phosphate + NADP(+) = 1-deoxy-D-xylulose 5-phosphate + NADPH + H(+) [RHEA:13717]
Step 3 of 6: 4-(cytidine 5'-diphospho)-2-C-methyl-D-erythritol kinase (EC 2.7.1.148). Genes: ispE (FSB78_08295, A0A5C6UFY3)
  4-CDP-2-C-methyl-D-erythritol + ATP = 4-CDP-2-C-methyl-D-erythritol 2-phosphate + ADP + H(+) [RHEA:18437]
Step 4 of 6: 2-C-methyl-D-erythritol 2,4-cyclodiphosphate synthase (EC 4.6.1.12); 2-C-methyl-D-erythritol 4-phosphate cytidylyltransferase (EC 2.7.7.60). Genes: ispDF (FSB78_05915, A0A5C6UEY9)
  4-CDP-2-C-methyl-D-erythritol 2-phosphate = 2-C-methyl-D-erythritol 2,4-cyclic diphosphate + CMP [RHEA:23864]
  2-C-methyl-D-erythritol 4-phosphate + CTP + H(+) = 4-CDP-2-C-methyl-D-erythritol + diphosphate [RHEA:13429]
Step 5 of 6: (E)-4-hydroxy-3-methylbut-2-enyl-diphosphate synthase (flavodoxin) (EC 1.17.7.3). Genes: ispG (FSB78_14565, A0A5C6UI11)
  (2E)-4-hydroxy-3-methylbut-2-enyl diphosphate + oxidized [flavodoxin] + H2O + 2 H(+) = 2-C-methyl-D-erythritol 2,4-cyclic diphosphate + reduced [flavodoxin] [RHEA:43604]
Step 6 of 6: 4-hydroxy-3-methylbut-2-enyl diphosphate reductase (EC 1.17.7.4). Genes: ispH (FSB78_01895, A0A5C6UCL0)
  isopentenyl diphosphate + 2 oxidized [2Fe-2S]-[ferredoxin] + H2O = (2E)-4-hydroxy-3-methylbut-2-enyl diphosphate + 2 reduced [2Fe-2S]-[ferredoxin] + 2 H(+) [RHEA:24488]
  dimethylallyl diphosphate + 2 oxidized [2Fe-2S]-[ferredoxin] + H2O = (2E)-4-hydroxy-3-methylbut-2-enyl diphosphate + 2 reduced [2Fe-2S]-[ferredoxin] + 2 H(+) [RHEA:24825]
